Organism: Nocardioides anomalus. Proteins placed by automatic annotation (unreviewed entries).

Sub-pathway: (S)-malate from isocitrate
Step 2 of 2: malate synthase (EC 2.3.3.9). Genes: glcB (G5V58_00060, A0A6G6W824)
  glyoxylate + acetyl-CoA + H2O = (S)-malate + CoA + H(+) [RHEA:18181]

Pathway: glyoxylate cycle (carbohydrate metabolism) in Nocardioides anomalus.
